# Phenylalanine, tyrosine and tryptophan biosynthesis - Bradyrhizobium xenonodulans
KEGG pathway bxn00400
Organism: Bradyrhizobium xenonodulans (Prokaryotes > Bacteria > Alphaproteobacteria > Bradyrhizobium)
Derived from the reference map by orthology, which does not show that the pathway is active here.
Only part of this genome's gene assignments is listed here.
Class: Metabolism > Amino acid metabolism

Tryptophan biosynthesis, chorismate => tryptophan (module M00023, complete in this genome)
1. Chorismate => Anthranilate. Chorismate + Ammonia <=> Anthranilate + Pyruvate + H2O (R00985, EC 4.1.3.27). Catalysed by anthranilate synthase: I3J27_08645. Alternatively: Chorismate + L-Glutamine <=> Anthranilate + Pyruvate + L-Glutamate (R00986, EC 4.1.3.27). Catalysed by anthranilate synthase: I3J27_08645.
2. Anthranilate <=> N-(5-Phospho-D-ribosyl)anthranilate. N-(5-Phospho-D-ribosyl)anthranilate + Diphosphate <=> Anthranilate + 5-Phospho-alpha-D-ribose 1-diphosphate (R01073, EC 2.4.2.18). Catalysed by anthranilate phosphoribosyltransferase: trpD (I3J27_20400).
3. N-(5-Phospho-D-ribosyl)anthranilate <=> 1-(2-Carboxyphenylamino)-1-deoxy-D-ribulose 5-phosphate. Reaction R03509.
4. 1-(2-Carboxyphenylamino)-1-deoxy-D-ribulose 5-phosphate <=> Indoleglycerol phosphate. 1-(2-Carboxyphenylamino)-1-deoxy-D-ribulose 5-phosphate <=> Indoleglycerol phosphate + CO2 + H2O (R03508, EC 4.1.1.48). Catalysed by indole-3-glycerol phosphate synthase: trpC (I3J27_20405).
5. Indoleglycerol phosphate <=> L-Tryptophan. L-Serine + Indoleglycerol phosphate <=> L-Tryptophan + D-Glyceraldehyde 3-phosphate + H2O (R02722, EC 4.2.1.20). Catalysed by tryptophan synthase alpha chain: trpA (I3J27_00415); tryptophan synthase beta chain: trpB (I3J27_00425).

Shikimate pathway, phosphoenolpyruvate + erythrose-4P => chorismate (module M00022, complete in this genome)
1. Phosphoenolpyruvate + D-Erythrose 4-phosphate => 2-Dehydro-3-deoxy-D-arabino-heptonate 7-phosphate. Phosphoenolpyruvate + D-Erythrose 4-phosphate + H2O <=> 2-Dehydro-3-deoxy-D-arabino-heptonate 7-phosphate + Orthophosphate (R01826, EC 2.5.1.54). Catalysed by 3-deoxy-7-phosphoheptulonate synthase: I3J27_18145.
2. 2-Dehydro-3-deoxy-D-arabino-heptonate 7-phosphate => 3-Dehydroquinate. 2-Dehydro-3-deoxy-D-arabino-heptonate 7-phosphate <=> 3-Dehydroquinate + Orthophosphate (R03083, EC 4.2.3.4). Catalysed by 3-dehydroquinate synthase: aroB (I3J27_02890).
3. 3-Dehydroquinate <=> 3-Dehydroshikimate. Reaction R03084.
4. 3-Dehydroshikimate <=> Shikimate. Reaction R02413.
5. Shikimate => Shikimate 3-phosphate. Reaction R02412.
6. Shikimate 3-phosphate <=> 5-O-(1-Carboxyvinyl)-3-phosphoshikimate. Phosphoenolpyruvate + Shikimate 3-phosphate <=> Orthophosphate + 5-O-(1-Carboxyvinyl)-3-phosphoshikimate (R03460, EC 2.5.1.19). Catalysed by 3-phosphoshikimate 1-carboxyvinyltransferase: aroA (I3J27_00470).
7. 5-O-(1-Carboxyvinyl)-3-phosphoshikimate => Chorismate. 5-O-(1-Carboxyvinyl)-3-phosphoshikimate <=> Chorismate + Orthophosphate (R01714, EC 4.2.3.5). Catalysed by chorismate synthase: aroC (I3J27_09500).

Further reactions
Phenylpyruvate <=> L-Phenylalanine. L-Phenylalanine + 2-Oxoglutarate <=> Phenylpyruvate + L-Glutamate (R00694, EC 2.6.1.1, 2.6.1.9). Catalysed by aspartate aminotransferase: I3J27_33375; histidinol-phosphate aminotransferase: hisC (I3J27_04730), hisC (I3J27_33075).
3-(4-Hydroxyphenyl)pyruvate <=> L-Tyrosine. L-Tyrosine + 2-Oxoglutarate <=> 3-(4-Hydroxyphenyl)pyruvate + L-Glutamate (R00734, EC 2.6.1.1, 2.6.1.9). Catalysed by aspartate aminotransferase: I3J27_33375; histidinol-phosphate aminotransferase: hisC.
Indoleglycerol phosphate <=> Indole. Indoleglycerol phosphate <=> Indole + D-Glyceraldehyde 3-phosphate (R02340, EC 4.2.1.20). Catalysed by tryptophan synthase alpha chain: trpA; tryptophan synthase beta chain: trpB.
Indole => L-Tryptophan. L-Serine + Indole <=> L-Tryptophan + H2O (R00674, EC 4.2.1.20). Catalysed by tryptophan synthase alpha chain: trpA; tryptophan synthase beta chain: trpB.

Modules complete in this genome
Shikimate pathway, phosphoenolpyruvate + erythrose-4P => chorismate (M00022)
Tryptophan biosynthesis, chorismate => tryptophan (M00023)
